Organism: Glycine max
Source: MapMan bin assignment (PLAZA 5.0)

Genes assigned to this bin (2):
- LOC100305649 (uncharacterized LOC100305649)
- LOC100500328 (uncharacterized LOC100500328)

MapMan bin: Protein biosynthesis > organelle machinery > plastidial ribosome > large ribosomal subunit proteome > component psRPL19
Identifier: 17.7.2.1.17
Parent bin: Protein biosynthesis > organelle machinery > plastidial ribosome > large ribosomal subunit proteome
